Organism: Rhodoferax sediminis. Proteins placed by automatic annotation (unreviewed entries).

Sub-pathway: 2-oxobutanoate from L-threonine
Step 1 of 1: threonine ammonia-lyase (EC 4.3.1.19). Genes: ilvA (EUB48_02815, A0A515D7G5)
  L-threonine = 2-oxobutanoate + NH4(+) [RHEA:22108]

Sub-pathway: L-isoleucine from 2-oxobutanoate
Step 1 of 4: acetolactate synthase (EC 2.2.1.6). Genes: EUB48_09730 (A0A515DAU5), ilvN (EUB48_09735, A0A515DAV3)
  2 pyruvate + H(+) = (2S)-2-acetolactate + CO2 [RHEA:25249]
Step 2 of 4: ketol-acid reductoisomerase (NADP(+)) (EC 1.1.1.86); ketol-acid reductoisomerase [NAD(P)(+)] (EC 1.1.1.383). Genes: ilvC (EUB48_09740, A0A515DAT9)
  (2R)-2,3-dihydroxy-3-methylbutanoate + NADP(+) = (2S)-2-acetolactate + NADPH + H(+) [RHEA:22068]
  (2R,3R)-2,3-dihydroxy-3-methylpentanoate + NADP(+) = (S)-2-ethyl-2-hydroxy-3-oxobutanoate + NADPH + H(+) [RHEA:13493]
Step 3 of 4: dihydroxy-acid dehydratase (EC 4.2.1.9). Genes: ilvD (EUB48_08410, A0A515DA71)
  (2R,3R)-2,3-dihydroxy-3-methylpentanoate = (S)-3-methyl-2-oxopentanoate + H2O [RHEA:27694]
  (2R)-2,3-dihydroxy-3-methylbutanoate = 3-methyl-2-oxobutanoate + H2O [RHEA:24809]
Step 4 of 4: branched-chain-amino-acid transaminase (EC 2.6.1.42). Genes: ilvE (EUB48_20480, A0A515DGA8)
  L-leucine + 2-oxoglutarate = 4-methyl-2-oxopentanoate + L-glutamate [RHEA:18321]
  L-isoleucine + 2-oxoglutarate = (S)-3-methyl-2-oxopentanoate + L-glutamate [RHEA:24801]
  L-valine + 2-oxoglutarate = 3-methyl-2-oxobutanoate + L-glutamate [RHEA:24813]

Pathway: L-isoleucine biosynthesis (amino-acid biosynthesis) in Rhodoferax sediminis.
